MapMan bin: Protein translocation > nucleus > nucleocytoplasmic transport > nuclear pore complex (NPC) > inner ring > scaffold nucleoporin (CPR5)
Species: Miscanthus sinensis
Database: MapMan bin assignment (PLAZA 5.0)
Identifier: 23.5.1.1.2.4
Parent bin: Protein translocation > nucleus > nucleocytoplasmic transport > nuclear pore complex (NPC) > inner ring

Genes assigned to this bin (4):
Misin07G514600, Misin06G381200, Misin08G296100, Misin05G372200
